# Prosthecochloris sp. HL-130-GSB

Carbohydrate-active enzymes of this genome, by CAZy family (locus or protein name [GenBank protein]).
Taxonomy ID: 1974213
Lineage: cellular organisms; Bacteria; Pseudomonadati; FCB group; Bacteroidota/Chlorobiota group; Chlorobiota; Chlorobiia; Chlorobiales; Chlorobiaceae; Prosthecochloris; unclassified Prosthecochloris
Glycoside Hydrolases (GH) in 8 proteins; GlycosylTransferases (GT) in 38 proteins; Polysaccharide Lyases (PL) in 1 proteins; Carbohydrate Esterases (CE) in 2 proteins

GH3
  B9H02_00760 [ARM30127.1]
  B9H02_10670 [ARM31674.1]
GH13
  B9H02_08885 [ARM31386.1]
  B9H02_00920 [ARM30152.1]
  B9H02_05260 [ARM30822.1]
  B9H02_03285 [ARM30526.1]
GH65
  B9H02_04395 [ARM30698.1]
GH171
  B9H02_01045 [ARM30169.1]
GT1
  B9H02_03300 [ARM30528.1]
GT2
  B9H02_03350 [ARM30536.1]
  B9H02_07900 [ARM31229.1]
  B9H02_10320 (fragment) [ARM31619.1]
  B9H02_04055 [ARM30651.1]
  B9H02_10315 (fragment) [ARM31618.1]
  B9H02_06435 [ARM31002.1]
  B9H02_09945 [ARM31560.1]
  B9H02_08700 [ARM31354.1]
  B9H02_07920 [ARM31232.1]
  B9H02_04610 [ARM30724.1]
  B9H02_08170 [ARM31272.1]
  B9H02_01245 [ARM30203.1]
  B9H02_01620 [ARM31839.1]
GT2+GT4
  B9H02_01615 [ARM30260.1]
GT4
  B9H02_01665 [ARM30269.1]
  B9H02_01635 [ARM30263.1]
  B9H02_01660 [ARM30268.1]
  B9H02_07910 [ARM31963.1]
  B9H02_01680 [ARM30272.1]
  B9H02_10300 [ARM31616.1]
  B9H02_01630 [ARM30262.1]
  B9H02_08130 [ARM31264.1]
  B9H02_10325 (fragment) [ARM31620.1]
  B9H02_08675 [ARM31350.1]
GT9
  B9H02_00695 [ARM31820.1]
  B9H02_01655 [ARM30267.1]
GT19
  B9H02_01960 [ARM30315.1]
GT28
  B9H02_11110 [ARM31742.1]
GT30
  B9H02_07965 [ARM31241.1]
GT35
  B9H02_02565 [ARM31856.1]
GT45
  B9H02_06785 [ARM31054.1]
GT51
  B9H02_01435 [ARM31834.1]
GT119
  B9H02_11115 [ARM31743.1]
GTnc
  B9H02_08730 [ARM31359.1]
  B9H02_07915 [ARM31231.1]
  B9H02_07935 [ARM31235.1]
PL12
  B9H02_08680 [ARM31351.1]
CE11
  B9H02_02325 [ARM30375.1]
CE14
  B9H02_04035 [ARM30647.1]